A KEGG organism pathway
Organism: Lipotes vexillifer (Yangtze River dolphin) (Eukaryotes > Animals > Mammals > Artiodactyla)
Derived from the reference map by orthology, which does not show that the pathway is active here.

Reactions
2-Aminoethylphosphonate => CMP-2-aminoethylphosphonate. CTP + 2-Aminoethylphosphonate <=> Diphosphate + CMP-2-aminoethylphosphonate (R04247, EC 2.7.7.14). Catalysed by ethanolamine-phosphate cytidylyltransferase: PCYT2 (103081612).
CMP-2-aminoethylphosphonate => Diacylglyceryl-2-aminoethylphosphonate. CMP-2-aminoethylphosphonate + 1,2-Diacyl-sn-glycerol <=> CMP + Diacylglyceryl-2-aminoethylphosphonate (R04920, EC 2.7.8.1). Catalysed by ethanolaminephosphotransferase: SELENOI (103087351); choline/ethanolamine phosphotransferase: CEPT1 (103072539).
N-Trimethyl-2-aminoethylphosphonate => CMP-N-trimethyl-2-aminoethylphosphonate. CTP + N-Trimethyl-2-aminoethylphosphonate <=> Diphosphate + CMP-N-trimethyl-2-aminoethylphosphonate (R02590, EC 2.7.7.15). Catalysed by choline-phosphate cytidylyltransferase: PCYT1B (103075937), PCYT1A (103085461).
CMP-N-trimethyl-2-aminoethylphosphonate => Diacylglyceryl-N-trimethyl-2-aminoethylphosphonate. CMP-N-trimethyl-2-aminoethylphosphonate + 1,2-Diacyl-sn-glycerol <=> CMP + Diacylglyceryl-N-trimethyl-2-aminoethylphosphonate (R04922, EC 2.7.8.2). Catalysed by diacylglycerol cholinephosphotransferase: CHPT1 (103085556); choline/ethanolamine phosphotransferase: CEPT1.

Name of this pathway: Phosphonate and phosphinate metabolism - Lipotes vexillifer (Yangtze River dolphin)
KEGG pathway lve00440
Class: Metabolism > Metabolism of other amino acids
